TRNA-queuosine biosynthesis in Hymenobacter nivis

Class: tRNA modification. Proteins placed by automatic annotation (unreviewed entries).

Member: tRNA-guanosine(34) preQ1 transglycosylase (EC 2.4.2.29). Genes: tgt (DDQ68_19880, A0A2Z3GNK8), tgt (EAH73_03630, A0A502HGN4)
  7-aminomethyl-7-carbaguanine + guanosine(34) in tRNA = 7-aminomethyl-7-carbaguanosine(34) in tRNA + guanine [RHEA:24104]
Member: S-adenosylmethionine:tRNA ribosyltransferase-isomerase (EC 2.4.99.17). Genes: queA (DDQ68_10765, A0A2Z3GNG3), queA (DDQ68_15585, A0A2Z3GSG6), queA (EAH73_17940, A0A502GLS2), queA (EAH73_06840, A0A502H2S9)
  7-aminomethyl-7-carbaguanosine(34) in tRNA + S-adenosyl-L-methionine = epoxyqueuosine(34) in tRNA + adenine + L-methionine + 2 H(+) [RHEA:32155]
Member: epoxyqueuosine reductase (EC 1.17.99.6). Genes: queG (DDQ68_12020, A0A2Z3GP47), queG (EAH73_05595, A0A502H1M4)
  epoxyqueuosine(34) in tRNA + AH2 = queuosine(34) in tRNA + A + H2O [RHEA:32159]
